Nutrient uptake > sulfur assimilation > sulfate assimilation > (phospho)adenosine phosphosulfate reductase (APR)
Eucalyptus grandis, MapMan bin assignment (PLAZA 5.0)

Identifier: 25.2.1.3
Parent bin: Nutrient uptake > sulfur assimilation > sulfate assimilation

Genes assigned to this bin (1):
- LOC104441413 (5'-adenylylsulfate reductase 2, chloroplastic)
